Ubiquinone biosynthesis in Ketogulonicigenium vulgare Y25

Genome GCF_000164885.1 (Alphaproteobacteria); 3 of 9 orthologous groups present.

- UbiA, 4-hydroxybenzoate polyprenyltransferase (COG0382; EC 2.5.1.39): EIO_RS02825 (WP_013383390.1, 325 aa)
- UbiH, 2-polyprenyl-6-methoxyphenol hydroxylase (COG0654; EC 1.14.13.240): EIO_RS00965 (WP_013383037.1, 381 aa), EIO_RS04875 (WP_013383798.1, 387 aa), EIO_RS10485 (WP_013384872.1, 385 aa), EIO_RS13745 (WP_013385505.1, 406 aa), EIO_RS15590 (WP_013385623.1, 385 aa)
- AarF, Probable protein kinase of UbiI (COG0661): EIO_RS11800 (WP_013385129.1, 508 aa)
Not found in this genome: UbiC (COG3161), UbiD (COG0043), UbiX (COG0163), UbiG (COG2227), COQ7 (COG2941), COQ4 (COG5031)
